CTP biosynthesis via de novo pathway in Thyridium curvatum

Class: Pyrimidine metabolism. Proteins placed by automatic annotation (unreviewed entries).

Sub-pathway: CTP from UDP
Step 2 of 2: CTP synthase (glutamine hydrolyzing) (EC 6.3.4.2). Genes: E0L32_009160 (A0A507AQK2)
  UTP + L-glutamine + ATP + H2O = CTP + L-glutamate + ADP + phosphate + 2 H(+) [RHEA:26426]
